A KEGG organism pathway
Organism: Halohasta litchfieldiae (Prokaryotes > Archaea > Methanobacteriota > Halohasta)
The steps and any description are KEGG's general ones. This genome's genes are matched to them by orthology.
Only part of this genome's gene assignments is listed here.

[Reaction sequence 1]
1. Pyruvate => (S)-2-Acetolactate. (S)-2-Acetolactate + CO2 <=> 2 Pyruvate (R00226, EC 2.2.1.6). Catalysed by acetolactate synthase I/II/III large subunit: halTADL_0360, halTADL_2932; acetolactate synthase I/III small subunit: halTADL_0361.
2. (S)-2-Acetolactate <=> 3-Hydroxy-3-methyl-2-oxobutanoic acid (R05071, EC 1.1.1.86). Catalysed by ketol-acid reductoisomerase: halTADL_0362.
3. 3-Hydroxy-3-methyl-2-oxobutanoic acid <=> (R)-2,3-Dihydroxy-3-methylbutanoate. (R)-2,3-Dihydroxy-3-methylbutanoate + NADP+ <=> 3-Hydroxy-3-methyl-2-oxobutanoic acid + NADPH + H+ (R04440, EC 1.1.1.86). Catalysed by ketol-acid reductoisomerase: halTADL_0362.
* Alternative to steps 2-3: (S)-2-Acetolactate => (R)-2,3-Dihydroxy-3-methylbutanoate. (R)-2,3-Dihydroxy-3-methylbutanoate + NADP+ <=> (S)-2-Acetolactate + NADPH + H+ (R04439, EC 1.1.1.86). Catalysed by ketol-acid reductoisomerase: halTADL_0362.
4. (R)-2,3-Dihydroxy-3-methylbutanoate => 3-Methyl-2-oxobutanoic acid. (R)-2,3-Dihydroxy-3-methylbutanoate <=> 3-Methyl-2-oxobutanoic acid + H2O (R04441, EC 4.2.1.9). Catalysed by dihydroxy-acid dehydratase: halTADL_2417.
5. 3-Methyl-2-oxobutanoic acid => L-Valine. L-Valine + 2-Oxoglutarate <=> 3-Methyl-2-oxobutanoic acid + L-Glutamate (R01214, EC 2.6.1.42). Catalysed by branched-chain amino acid aminotransferase: halTADL_0931, halTADL_1961.
6. New starting compound: 2-Oxobutanoate => (S)-2-Aceto-2-hydroxybutanoate. Pyruvate + 2-Oxobutanoate <=> (S)-2-Aceto-2-hydroxybutanoate + CO2 (R08648, EC 2.2.1.6). Catalysed by acetolactate synthase I/II/III large subunit: halTADL_0360, halTADL_2932; acetolactate synthase I/III small subunit: halTADL_0361.
7. (S)-2-Aceto-2-hydroxybutanoate <=> (R)-3-Hydroxy-3-methyl-2-oxopentanoate (R05069, EC 1.1.1.86). Catalysed by ketol-acid reductoisomerase: halTADL_0362.
8. (R)-3-Hydroxy-3-methyl-2-oxopentanoate <=> (R)-2,3-Dihydroxy-3-methylpentanoate. (R)-2,3-Dihydroxy-3-methylpentanoate + NADP+ <=> (R)-3-Hydroxy-3-methyl-2-oxopentanoate + NADPH + H+ (R05068, EC 1.1.1.86). Catalysed by ketol-acid reductoisomerase: halTADL_0362.
9. (R)-2,3-Dihydroxy-3-methylpentanoate => (S)-3-Methyl-2-oxopentanoic acid. (R)-2,3-Dihydroxy-3-methylpentanoate <=> (S)-3-Methyl-2-oxopentanoic acid + H2O (R05070, EC 4.2.1.9). Catalysed by dihydroxy-acid dehydratase: halTADL_2417.
10. (S)-3-Methyl-2-oxopentanoic acid => L-Isoleucine. L-Isoleucine + 2-Oxoglutarate <=> (S)-3-Methyl-2-oxopentanoic acid + L-Glutamate (R02199, EC 2.6.1.42). Catalysed by branched-chain amino acid aminotransferase: halTADL_0931, halTADL_1961.

[Reaction sequence 2]
1. Pyruvate => (R)-2-Methylmalate. Acetyl-CoA + Pyruvate + H2O <=> (R)-2-Methylmalate + CoA (R07399, EC 2.3.3.21). Catalysed by (R)-citramalate synthase: halTADL_1156.
2. (R)-2-Methylmalate => 2-Methylmaleate. (R)-2-Methylmalate <=> 2-Methylmaleate + H2O (R03896, EC 4.2.1.35). Catalysed by 3-isopropylmalate/(R)-2-methylmalate dehydratase large subunit: halTADL_0364; 3-isopropylmalate/(R)-2-methylmalate dehydratase small subunit: halTADL_0365.
3. 2-Methylmaleate => D-erythro-3-Methylmalate. 2-Methylmaleate + H2O <=> D-erythro-3-Methylmalate (R03898, EC 4.2.1.35). Catalysed by 3-isopropylmalate/(R)-2-methylmalate dehydratase large subunit: halTADL_0364; 3-isopropylmalate/(R)-2-methylmalate dehydratase small subunit: halTADL_0365.
4. D-erythro-3-Methylmalate => 2-Oxobutanoate. 2-Oxobutanoate + CO2 + NADH + H+ <=> D-erythro-3-Methylmalate + NAD+ (R00994, EC 1.1.1.85). Catalysed by 3-isopropylmalate dehydrogenase: halTADL_0366.

[Reaction sequence 3]
1. 3-Methyl-2-oxobutanoic acid + Acetyl-CoA => alpha-Isopropylmalate. alpha-Isopropylmalate + CoA <=> Acetyl-CoA + 3-Methyl-2-oxobutanoic acid + H2O (R01213, EC 2.3.3.13). Catalysed by 2-isopropylmalate synthase: halTADL_0359.
2. alpha-Isopropylmalate <=> (2R,3S)-3-Isopropylmalate. alpha-Isopropylmalate <=> 2-Isopropylmaleate + H2O (R03968, EC 4.2.1.33). Catalysed by 3-isopropylmalate/(R)-2-methylmalate dehydratase large subunit: halTADL_0364; 3-isopropylmalate/(R)-2-methylmalate dehydratase small subunit: halTADL_0365. Then: (2R,3S)-3-Isopropylmalate <=> 2-Isopropylmaleate + H2O (R04001, EC 4.2.1.33). Catalysed by 3-isopropylmalate/(R)-2-methylmalate dehydratase large subunit: halTADL_0364; 3-isopropylmalate/(R)-2-methylmalate dehydratase small subunit: halTADL_0365.
3. (2R,3S)-3-Isopropylmalate => 4-Methyl-2-oxopentanoate. (2R,3S)-3-Isopropylmalate + NAD+ <=> (2S)-2-Isopropyl-3-oxosuccinate + NADH + H+ (R04426, EC 1.1.1.85). Catalysed by 3-isopropylmalate dehydrogenase: halTADL_0366. Then: 4-Methyl-2-oxopentanoate + CO2 <=> (2S)-2-Isopropyl-3-oxosuccinate (R01652). Non-enzymatic.

[Further reactions]
* L-Threonine => 2-Oxobutanoate. L-Threonine <=> 2-Oxobutanoate + Ammonia (R00996, EC 4.3.1.19). Catalysed by threonine dehydratase: halTADL_1933.
* L-Leucine <=> 4-Methyl-2-oxopentanoate. L-Leucine + 2-Oxoglutarate <=> 4-Methyl-2-oxopentanoate + L-Glutamate (R01090, EC 2.6.1.42). Catalysed by branched-chain amino acid aminotransferase: halTADL_0931, halTADL_1961.

This pathway is Valine, leucine and isoleucine biosynthesis - Halohasta litchfieldiae.
KEGG pathway hae00290
Class: Metabolism > Amino acid metabolism

[Modules complete in this genome]
* Valine/isoleucine biosynthesis, pyruvate => valine / 2-oxobutanoate => isoleucine (M00019)
* Isoleucine biosynthesis, pyruvate => 2-oxobutanoate (M00535)
* Isoleucine biosynthesis, threonine => 2-oxobutanoate => isoleucine (M00570)
* Leucine biosynthesis, 2-oxoisovalerate => 2-oxoisocaproate (M00432)
